Organism: Capsella grandiflora
Source: CgrandifloraCyc enzyme list, placed on PMN pathways by enzyme name (computationally predicted pathway/genome database)

Steps:
1. a [glycerolipid]-linoleate + 2 ferrocytochrome b5 + dioxygen + 2 H+ => a [glycerolipid]-vernolate + 2 ferricytochrome b5 + H2O (EC 1.14.18)
   enzyme: linoleate 12-epoxygenase, encoded by Cagra.0568s0066, Cagra.5249s0005, Cagra.5249s0006, Cagra.2098s0041

Genes (4): Cagra.0568s0066, Cagra.5249s0005, Cagra.5249s0006, Cagra.2098s0041

The pathway described above is: vernolate biosynthesis I

Identifier: PWY-6014
Synonyms: vernolic acid biosynthesis I
Pathway class: Vernolate Biosynthesis
Linked pathways: a [glycerolipid]-linoleate -> linoleate biosynthesis I (plants)
Evidence in the reference record: computational

Summary (from the reference record of this pathway):
Vernolic acid is an unusual fatty acid containing an epoxy bond. It was found in high concentration in seed oils of the Vernonia sp, Crepis palaestina as well as Euphorbia lagascae (from 60 up to 75%). Epoxy fatty acids are widely used as plastisizers. Divergent classes of enzymes have been reported to catalyze the synthesis of vernolic acid from linoleic acid. In developing seeds of Euphorbia lagascae, the epoxidation reaction can be catalyzed by a cytochrome P450 which acts on linoleic acid bound to phosphatidylcholine [PMID 8489257] as well as on free linoleic acids [PMID 8267615]. A peroxygenase was also reported in this plant to epoxidize free linoleic acid to vernolic acid [PMID 8267615]. In contrast, in Crepis palaestina, a fatty acid desaturase-like enzyme is involved [PMID 9572738].
